A KEGG organism pathway
Organism: Silurus meridionalis (southern catfish) (Eukaryotes > Animals > Fishes > Siluriformes)
Genes are placed on KEGG's reference pathway by orthology. The organism may not use every step.

[Genes]
- 124382044: LOW QUALITY PROTEIN: sialidase-1-like [K01186; EC 3.2.1.18]
- 124382289: sialidase-1-like [K01186; EC 3.2.1.18]
- man2c1 (124392391): alpha-mannosidase 2C1 [K01191; EC 3.2.1.24]
- manba (124375285): beta-mannosidase [K01192; EC 3.2.1.25]
- gba1 (124385198): lysosomal acid glucosylceramidase isoform X1 [K01201; EC 3.2.1.45]
- 124375927: tissue alpha-L-fucosidase-like [K01206; EC 3.2.1.51]
- fuca2 (124390501): plasma alpha-L-fucosidase [K01206; EC 3.2.1.51]
- engase (124396329): cytosolic endo-beta-N-acetylglucosaminidase [K01227; EC 3.2.1.96]
- aga (124386429): N(4)-(beta-N-acetylglucosaminyl)-L-asparaginase [K01444; EC 3.5.1.26]
- zgc:153169 (124400135): N(4)-(beta-N-acetylglucosaminyl)-L-asparaginase isoform X1 [K01444; EC 3.5.1.26]
- glb1 (124381095): beta-galactosidase [K12309; EC 3.2.1.23]
- man2b1 (124379734): LOW QUALITY PROTEIN: lysosomal alpha-mannosidase [K12311; EC 3.2.1.24]
- man2b2 (124387497): epididymis-specific alpha-mannosidase [K12312; EC 3.2.1.24]
- 124396815: sialidase-3-like [K12357; EC 3.2.1.18]
- 124397744: sialidase-3-like [K12357; EC 3.2.1.18]
- 124397745: LOW QUALITY PROTEIN: sialidase-3-like [K12357; EC 3.2.1.18]
- neu4 (124403412): sialidase-4 [K12357; EC 3.2.1.18]
- hexb (124378964): beta-hexosaminidase subunit beta isoform X1 [K12373; EC 3.2.1.52]
- hexa (124391982): beta-hexosaminidase subunit alpha [K12373; EC 3.2.1.52]
- hexd (124388682): hexosaminidase D [K14459; EC 3.2.1.52]
- zgc:113333 (124397379): beta-N-acetylhexosaminidase isoform X1 [K14459; EC 3.2.1.52]
- gba2 (124387012): non-lysosomal glucosylceramidase [K17108; EC 3.2.1.45]

The pathway described above: Other glycan degradation - Silurus meridionalis (southern catfish)
KEGG pathway smeo00511
Class: Metabolism > Glycan biosynthesis and metabolism
